A KEGG organism pathway
Organism: Polaromonas sp. JS666 (Prokaryotes > Bacteria > Betaproteobacteria > Polaromonas)
Derived from the reference map by orthology, which does not show that the pathway is active here.

[Reaction sequence 1 (genes listed for only part of it)]
Step 1: Tetrahydrofolate <=> 5,10-Methylenetetrahydrofolate. 5,10-Methylenetetrahydrofolate + Glycine + H2O <=> Tetrahydrofolate + L-Serine (R00945, EC 2.1.2.1). Catalysed by glycine hydroxymethyltransferase: Bpro_2874.
Step 2: 5,10-Methylenetetrahydrofolate <=> 5,10-Methenyltetrahydrofolate. 5,10-Methylenetetrahydrofolate + NADP+ <=> 5,10-Methenyltetrahydrofolate + NADPH (R01220, EC 1.5.1.5). Catalysed by methylenetetrahydrofolate dehydrogenase (NADP+) / methenyltetrahydrofolate cyclohydrolase: Bpro_2675.
Step 3: 5,10-Methenyltetrahydrofolate <=> 10-Formyltetrahydrofolate. 5,10-Methenyltetrahydrofolate + H2O <=> 10-Formyltetrahydrofolate + H+ (R01655, EC 3.5.4.9). Catalysed by methylenetetrahydrofolate dehydrogenase (NADP+) / methenyltetrahydrofolate cyclohydrolase: Bpro_2675.
Step 4: 10-Formyltetrahydrofolate <=> Tetrahydrofolate. Reaction R00943. No gene is listed for this step.

[Further reactions]
- 5-Methyltetrahydrofolate <=> Tetrahydrofolate. 5-Methyltetrahydrofolate + L-Homocysteine <=> Tetrahydrofolate + L-Methionine (R00946, EC 2.1.1.13). Catalysed by 5-methyltetrahydrofolate--homocysteine methyltransferase: Bpro_0172, Bpro_0174.
- Tetrahydrofolate <=> 5,10-Methylenetetrahydrofolate. [Protein]-S8-aminomethyldihydrolipoyllysine + Tetrahydrofolate <=> Dihydrolipoylprotein + 5,10-Methylenetetrahydrofolate + Ammonia (R04125, EC 2.1.2.10). Catalysed by glycine cleavage system T protein (aminomethyltransferase): Bpro_1868.
- 5,10-Methylenetetrahydrofolate <=> Dihydrofolate. dUMP + 5,10-Methylenetetrahydrofolate <=> Dihydrofolate + dTMP (R02101, EC 2.1.1.45). Catalysed by thymidylate synthase: Bpro_1823.
- Dihydrofolate <=> Tetrahydrofolate. Tetrahydrofolate + NAD+ <=> Dihydrofolate + NADH + H+ (R00936, EC 1.5.1.3). Catalysed by dihydrofolate reductase: Bpro_1822.
- Dihydrofolate <=> Tetrahydrofolate. Tetrahydrofolate + NADP+ <=> Dihydrofolate + NADPH + H+ (R00939, EC 1.5.1.3). Catalysed by dihydrofolate reductase: Bpro_1822.
- 5,10-Methylenetetrahydrofolate => 5-Methyltetrahydrofolate. 5-Methyltetrahydrofolate + NAD+ <=> 5,10-Methylenetetrahydrofolate + NADH + H+ (R07168, EC 1.5.1.54). Catalysed by methylenetetrahydrofolate reductase (NADH): Bpro_4130.
- 5,10-Methenyltetrahydrofolate => Folinic acid. Folinic acid <=> 5,10-Methenyltetrahydrofolate + H2O (R02300, EC 2.1.2.10). Catalysed by glycine cleavage system T protein (aminomethyltransferase): Bpro_1868.
- Folinic acid => 5,10-Methenyltetrahydrofolate. ATP + Folinic acid + H+ <=> ADP + Orthophosphate + 5,10-Methenyltetrahydrofolate (R02301, EC 6.3.3.2). Catalysed by 5-formyltetrahydrofolate cyclo-ligase: Bpro_0653.
- 5,10-Methenyltetrahydrofolate => Tetrahydrofolate. 5'-Phosphoribosylglycinamide + 5,10-Methenyltetrahydrofolate + H2O <=> 5'-Phosphoribosyl-N-formylglycinamide + Tetrahydrofolate (R04326, EC 2.1.2.2). Catalysed by phosphoribosylglycinamide formyltransferase 1: Bpro_3843.
- 10-Formyltetrahydrofolate => Tetrahydrofolate. 10-Formyltetrahydrofolate + H2O <=> Formate + Tetrahydrofolate (R00944, EC 3.5.1.10). Catalysed by formyltetrahydrofolate deformylase: Bpro_0438.
- 10-Formyltetrahydrofolate => Tetrahydrofolate. L-Methionyl-tRNA + 10-Formyltetrahydrofolate <=> Tetrahydrofolate + N-Formylmethionyl-tRNA (R03940, EC 2.1.2.9). Catalysed by methionyl-tRNA formyltransferase: Bpro_4638, Bpro_4173.
- 10-Formyltetrahydrofolate <=> Tetrahydrofolate. 10-Formyltetrahydrofolate + 5'-Phosphoribosylglycinamide <=> Tetrahydrofolate + 5'-Phosphoribosyl-N-formylglycinamide (R04325, EC 2.1.2.2). Catalysed by phosphoribosylglycinamide formyltransferase 1: Bpro_3843.
- 10-Formyltetrahydrofolate <=> Tetrahydrofolate. 10-Formyltetrahydrofolate + 1-(5'-Phosphoribosyl)-5-amino-4-imidazolecarboxamide <=> Tetrahydrofolate + 1-(5'-Phosphoribosyl)-5-formamido-4-imidazolecarboxamide (R04560, EC 2.1.2.3). Catalysed by phosphoribosylaminoimidazolecarboxamide formyltransferase / IMP cyclohydrolase: Bpro_1132.
- Folate => Tetrahydrofolate. Tetrahydrofolate + 2 NAD+ <=> Folate + 2 NADH + 2 H+ (R00937, EC 1.5.1.3). Catalysed by dihydrofolate reductase: Bpro_1822.
- Folate => Tetrahydrofolate. Tetrahydrofolate + 2 NADP+ <=> Folate + 2 NADPH + 2 H+ (R00940, EC 1.5.1.3). Catalysed by dihydrofolate reductase: Bpro_1822.
- Folate <=> Dihydrofolate. Dihydrofolate + NAD+ <=> Folate + NADH + H+ (R02235, EC 1.5.1.3). Catalysed by dihydrofolate reductase: Bpro_1822.
- Folate <=> Dihydrofolate. Dihydrofolate + NADP+ <=> Folate + NADPH + H+ (R02236, EC 1.5.1.3). Catalysed by dihydrofolate reductase: Bpro_1822.

This pathway is One carbon pool by folate - Polaromonas sp. JS666.
KEGG pathway pol00670
Class: Metabolism > Metabolism of cofactors and vitamins

[Modules complete in this genome]
- Tetrahydrofolate biosynthesis, GTP => THF (M00126)
- Cysteine biosynthesis, homocysteine + serine => cysteine (M00338)
- Glycine cleavage system (M00621)
